Organism: Chryseobacterium bernardetii. Proteins placed by automatic annotation (unreviewed entries).

Sub-pathway: N-formimidoyl-L-glutamate from L-histidine
Step 1 of 3: histidine ammonia-lyase (EC 4.3.1.3). Genes: hutH (EG339_08965, A0A3G6T5V3)
  L-histidine = trans-urocanate + NH4(+) [RHEA:21232]
Step 2 of 3: urocanate hydratase (EC 4.2.1.49). Genes: EG339_20455 (A0A3G6TFN4)
  4-imidazolone-5-propanoate = trans-urocanate + H2O [RHEA:13101]

Sub-pathway: L-glutamate from N-formimidoyl-L-glutamate (hydrolase route)
Step 1 of 1: formimidoylglutamase (EC 3.5.3.8). Genes: hutG (EG339_03035, A0A3G6T3B1)
  N-formimidoyl-L-glutamate + H2O = formamide + L-glutamate [RHEA:22492]

Pathway: L-histidine degradation into L-glutamate (amino-acid degradation) in Chryseobacterium bernardetii.
